Organism: Carica papaya
Source: MapMan bin assignment (PLAZA 5.0)

Genes assigned to this bin (1):
- Cpa.g.sc3.154

MapMan bin: RNA biosynthesis > organelle machinery > RNA polymerase activities > plastid-encoded RNA polymerase (PEP) complex > regulatory co-factor components > component TAC15
Identifier: 15.6.1.2.3.5
Parent bin: RNA biosynthesis > organelle machinery > RNA polymerase activities > plastid-encoded RNA polymerase (PEP) complex > regulatory co-factor components
